5-phospho-alpha-D-ribose 1-diphosphate biosynthesis in Advenella incenata

Class: Metabolic intermediate biosynthesis. Proteins placed by automatic annotation (unreviewed entries).

Sub-pathway: 5-phospho-alpha-D-ribose 1-diphosphate from D-ribose 5-phosphate (route I)
Step 1 of 1: ribose-phosphate diphosphokinase (EC 2.7.6.1). Genes: prs (EV681_3226, A0A4V2FSM3)
  D-ribose 5-phosphate + ATP = 5-phospho-alpha-D-ribose 1-diphosphate + AMP + H(+) [RHEA:15609]

Sub-pathway: 5-phospho-alpha-D-ribose 1-diphosphate from D-ribose 5-phosphate (route II)
Step 3 of 3: ribose 1,5-bisphosphate phosphokinase (EC 2.7.4.23). Genes: phnN (EV681_0794, A0A4Q7VR90)
  alpha-D-ribose 1,5-bisphosphate + ATP = 5-phospho-alpha-D-ribose 1-diphosphate + ADP [RHEA:20109]
